Target: C8orf74
Organism: Homo sapiens
Evidence: text mining, prediction, high-throughput screens or automatic expansion of pathway diagrams; not curated as such by hand
Identifier: Q6P047
Protein name: Uncharacterized protein C8orf74

Text-mined or predicted regulation:
- Transcription factors without a cited paper, each regulates transcription of C8orf74: EGR1, ESR1, FOS, FOXA1, GATA3 [PAZAR, DoRothEA confidence D]; GATA2 [ENCODE-proximal, PAZAR, DoRothEA confidence D]

Intercellular roles and location: intracellular